Fatty acid biosynthesis in Caldicellulosiruptor hydrothermalis (strain DSM 18901 / VKM B-2411 / 108)
Subsystem of Path2Models BMID000000140474, a genome-scale metabolic model of Caldicellulosiruptor hydrothermalis (strain DSM 18901 / VKM B-2411 / 108). It holds 27 reactions and 5 genes.
The model assigns no subsystems; reactions are grouped by the KEGG pathway of their KEGG reaction, so a group may be only a fragment of its pathway. Arrows are two-way because the pipeline did not curate directions.

1. R07764 (MNXR148_i), EC 4.2.1.134
   H2O + (2E)-Octadecenoyl-[acp] ⇌ 3-Hydroxyoctadecanoyl-[acp]  (intracellular)
   Genes: Calhy_0709

2. R07763 (MNXR192_i), EC 1.1.1.100
   H(+) + 3-Oxostearoyl-[acp] + NADPH ⇌ 3-Hydroxyoctadecanoyl-[acp] + NADP(+)  (intracellular)
   Genes: Calhy_1578

3. (3R)-3-Hydroxypalmitoyl-[acyl-carrier-protein]:NADP+ oxidoreductase (MNXR190_i), EC 1.1.1.100, 2.3.1.85, 2.3.1.86
   H(+) + 3-oxopalmitoyl-[acyl-carrier protein] + NADPH ⇌ (3R)-3-Hydroxypalmitoyl-[acyl-carrier protein] + NADP(+)  (intracellular)
   Genes: Calhy_1578

4. (3R)-3-Hydroxypalmitoyl-[acyl-carrier-protein] hydro-lyase (MNXR146_i), EC 2.3.1.85, 2.3.1.86, 4.2.1.59, 4.2.1.61
   H2O + trans-Hexadec-2-enoyl-[acp] ⇌ (3R)-3-Hydroxypalmitoyl-[acyl-carrier protein]  (intracellular)
   Genes: Calhy_0709

5. (3R)-3-Hydroxytetradecanoyl-[acyl-carrier-protein]:NADP+ oxidoreductase (MNXR188_i), EC 1.1.1.100, 2.3.1.85, 2.3.1.86
   H(+) + 3-Oxotetradecanoyl-[acp] + NADPH ⇌ (3R)-3-Hydroxytetradecanoyl-[acyl-carrier protein] + NADP(+)  (intracellular)
   Genes: Calhy_1578

6. (3R)-3-Hydroxypalmitoyl-[acyl-carrier-protein] hydro-lyase (MNXR144_i), EC 2.3.1.85, 2.3.1.86, 4.2.1.59, 4.2.1.61
   H2O + trans-Tetradec-2-enoyl-[acp] ⇌ (3R)-3-Hydroxytetradecanoyl-[acyl-carrier protein]  (intracellular)
   Genes: Calhy_0709

7. (3R)-3-Hydroxydodecanoyl-[acyl-carrier-protein]:NADP+ oxidoreductase (MNXR186_i), EC 1.1.1.100, 2.3.1.85, 2.3.1.86
   H(+) + 3-Oxododecanoyl-[acp] + NADPH ⇌ (R)-3-Hydroxydodecanoyl-[acp] + NADP(+)  (intracellular)
   Genes: Calhy_1578

8. (3R)-3-Hydroxybutanoyl-[acyl-carrier-protein] hydro-lyase (MNXR142_i), EC 2.3.1.85, 2.3.1.86, 4.2.1.58, 4.2.1.59, 4.2.1.60, 4.2.1.61
   H2O + trans-Dodec-2-enoyl-[acp] ⇌ (R)-3-Hydroxydodecanoyl-[acp]  (intracellular)
   Genes: Calhy_0709

9. (3R)-3-Hydroxydecanoyl-[acyl-carrier-protein]:NADP+ oxidoreductase (MNXR185_i), EC 1.1.1.100, 2.3.1.85, 2.3.1.86
   H(+) + 3-Oxodecanoyl-[acp] + NADPH ⇌ (3R)-3-Hydroxydecanoyl-[acyl-carrier protein] + NADP(+)  (intracellular)
   Genes: Calhy_1578

10. (3R)-3-Hydroxybutanoyl-[acyl-carrier-protein] hydro-lyase (MNXR141_i), EC 2.3.1.85, 2.3.1.86, 4.2.1.58, 4.2.1.59, 4.2.1.60, 4.2.1.61
   H2O + trans-Dec-2-enoyl-[acp] ⇌ (3R)-3-Hydroxydecanoyl-[acyl-carrier protein]  (intracellular)
   Genes: Calhy_0709

11. (3R)-3-Hydroxyoctanoyl-[acyl-carrier-protein]:NADP+ oxidoreductase (MNXR196_i), EC 1.1.1.100, 2.3.1.85, 2.3.1.86
   H(+) + 3-Oxooctanoyl-[acp] + NADPH ⇌ (3R)-3-Hydroxyoctanoyl-[acyl-carrier protein] + NADP(+)  (intracellular)
   Genes: Calhy_1578

12. (3R)-3-Hydroxybutanoyl-[acyl-carrier-protein] hydro-lyase (MNXR152_i), EC 2.3.1.85, 2.3.1.86, 4.2.1.58, 4.2.1.59, 4.2.1.61
   H2O + trans-Oct-2-enoyl-[acp] ⇌ (3R)-3-Hydroxyoctanoyl-[acyl-carrier protein]  (intracellular)
   Genes: Calhy_0709

13. (3R)-3-Hydroxyhexanoyl-[acyl-carrier-protein]:NADP+ oxidoreductase (MNXR195_i), EC 1.1.1.100, 2.3.1.85, 2.3.1.86
   H(+) + 3-Oxohexanoyl-[acp] + NADPH ⇌ (R)-3-Hydroxyhexanoyl-[acp] + NADP(+)  (intracellular)
   Genes: Calhy_1578

14. (3R)-3-Hydroxybutanoyl-[acyl-carrier-protein] hydro-lyase (MNXR151_i), EC 2.3.1.85, 2.3.1.86, 4.2.1.58, 4.2.1.59
   H2O + trans-Hex-2-enoyl-[acp] ⇌ (R)-3-Hydroxyhexanoyl-[acp]  (intracellular)
   Genes: Calhy_0709

15. (3R)-3-Hydroxybutanoyl-[acyl-carrier protein]:NADP+ oxidoreductase (MNXR15709_i), EC 1.1.1.100, 2.3.1.85, 2.3.1.86
   H(+) + acetoacetyl-[acyl-carrier protein] + NADPH ⇌ NADP(+) + (3R)-3-Hydroxybutanoyl-[acyl-carrier protein]  (intracellular)
   Genes: Calhy_1578

16. (3R)-3-Hydroxybutanoyl-[acyl-carrier-protein] hydro-lyase (MNXR7646_i), EC 4.2.1.58, 4.2.1.59
   H2O + But-2-enoyl-[acyl-carrier protein] ⇌ (3R)-3-Hydroxybutanoyl-[acyl-carrier protein]  (intracellular)
   Genes: Calhy_0709

17. acetyl-CoA:[acyl-carrier-protein] S-acetyltransferase (MNXR35617_i), EC 2.3.1.179, 2.3.1.180, 2.3.1.38, 2.3.1.41, 2.3.1.85, 2.3.1.86
   CoA + acetyl-[acyl-carrier protein] ⇌ acetyl-CoA(4-) + holo-[acyl-carrier protein]  (intracellular)
   Genes: Calhy_1580

18. R07762 (MNXR36453_i), EC 2.3.1.179, 2.3.1.199, 2.3.1.41
   CO(2) + 3-Oxostearoyl-[acp] + holo-[acyl-carrier protein] ⇌ carboxyacetyl-[acyl-carrier protein] + palmitoyl-[acyl-carrier protein]  (intracellular)
   Genes: Calhy_1576

19. Acyl-[acyl-carrier-protein]:malonyl-[acyl-carrier-protein] C-acyltransferase (decarboxylating) (MNXR36022_i), EC 2.3.1.179, 2.3.1.180, 2.3.1.41, 2.3.1.85, 2.3.1.86
   acetyl-[acyl-carrier protein] + carboxyacetyl-[acyl-carrier protein] ⇌ acetoacetyl-[acyl-carrier protein] + CO(2) + holo-[acyl-carrier protein]  (intracellular)
   Genes: Calhy_1580 or Calhy_1576

20. Tetradecanoyl-[acyl-carrier protein]:malonyl-[acyl-carrier-protein] C-acyltransferase (decarboxylating) (MNXR36129_i), EC 2.3.1.179, 2.3.1.180, 2.3.1.41, 2.3.1.85, 2.3.1.86
   CO(2) + 3-oxopalmitoyl-[acyl-carrier protein] + holo-[acyl-carrier protein] ⇌ carboxyacetyl-[acyl-carrier protein] + myristoyl-[acyl-carrier protein]  (intracellular)
   Genes: Calhy_1576

21. dodecanoyl-[acyl-carrier-protein]:malonyl-[acyl-carrier-protein] C-acyltransferase (decarboxylating) (MNXR54913_i), EC 2.3.1.179, 2.3.1.180, 2.3.1.41, 2.3.1.85, 2.3.1.86
   CO(2) + 3-Oxotetradecanoyl-[acp] + holo-[acyl-carrier protein] ⇌ carboxyacetyl-[acyl-carrier protein] + a dodecanoyl-[acp]  (intracellular)
   Genes: Calhy_1576

22. Dodecanoyl-[acyl-carrier-protein] hydrolase (MNXR36855_i), EC 3.1.2.14, 3.1.2.21
   H2O + a dodecanoyl-[acp] ⇌ H(+) + laurate + holo-[acyl-carrier protein]  (intracellular)

23. Decanoyl-[acyl-carrier protein]:malonyl-[acyl-carrier-protein] C-acyltransferase (decarboxylating) (MNXR36128_i), EC 2.3.1.179, 2.3.1.180, 2.3.1.41, 2.3.1.85, 2.3.1.86
   CO(2) + 3-Oxododecanoyl-[acp] + holo-[acyl-carrier protein] ⇌ decanoyl-[acyl-carrier protein] + carboxyacetyl-[acyl-carrier protein]  (intracellular)
   Genes: Calhy_1576

24. Octanoyl-[acyl-carrier protein]:malonyl-[acyl-carrier-protein] C-acyltransferase (decarboxylating) (MNXR36127_i), EC 2.3.1.179, 2.3.1.180, 2.3.1.41, 2.3.1.85, 2.3.1.86
   CO(2) + 3-Oxodecanoyl-[acp] + holo-[acyl-carrier protein] ⇌ carboxyacetyl-[acyl-carrier protein] + octanoyl-[acyl-carrier protein]  (intracellular)
   Genes: Calhy_1576

25. hexanoyl-[acyl-carrier protein]:malonyl-[acyl-carrier-protein] C-acyltransferase (decarboxylating) (MNXR36126_i), EC 2.3.1.179, 2.3.1.180, 2.3.1.41, 2.3.1.85, 2.3.1.86
   CO(2) + 3-Oxooctanoyl-[acp] + holo-[acyl-carrier protein] ⇌ carboxyacetyl-[acyl-carrier protein] + Hexanoyl-[acp]  (intracellular)
   Genes: Calhy_1576

26. butyryl-[acyl-carrier protein]:malonyl-[acyl-carrier-protein] C-acyltransferase (decarboxylating) (MNXR36125_i), EC 2.3.1.179, 2.3.1.180, 2.3.1.41, 2.3.1.85, 2.3.1.86
   CO(2) + 3-Oxohexanoyl-[acp] + holo-[acyl-carrier protein] ⇌ carboxyacetyl-[acyl-carrier protein] + Butyryl-[acp]  (intracellular)
   Genes: Calhy_1576

27. Malonyl-CoA:[acyl-carrier-protein] S-malonyltransferase (MNXR35619_i), EC 2.3.1.0, 2.3.1.39, 2.3.1.85, 2.3.1.86
   CoA + carboxyacetyl-[acyl-carrier protein] ⇌ malonyl-CoA(5-) + holo-[acyl-carrier protein]  (intracellular)
   Genes: Calhy_1579